MapMan bin: Protein biosynthesis > ribosome biogenesis > small ribosomal subunit (SSU) > SSU proteome > component RPS7
Species: Sorghum bicolor
Database: MapMan bin assignment (PLAZA 5.0)
Identifier: 17.1.3.1.8
Parent bin: Protein biosynthesis > ribosome biogenesis > small ribosomal subunit (SSU) > SSU proteome

Genes assigned to this bin (3):
- LOC110437563 (40S ribosomal protein S7)
- LOC8063421 (40S ribosomal protein S7)
- LOC8083730 (40S ribosomal protein S7)
